7,8-dihydroneopterin triphosphate biosynthesis in Cellulomonas rhizosphaerae

Class: Cofactor biosynthesis. Proteins placed by automatic annotation (unreviewed entries).

Sub-pathway: 7,8-dihydroneopterin triphosphate from GTP
Step 1 of 1: GTP cyclohydrolase I (EC 3.5.4.16). Genes: folE (D1825_05565, A0A413RNT8)
  GTP + H2O = 7,8-dihydroneopterin 3'-triphosphate + formate + H(+) [RHEA:17473]
